Organism: Zygosaccharomyces rouxii. Proteins placed by automatic annotation (unreviewed entries).

Member: ribonucleoside-diphosphate reductase (EC 1.17.4.1). Genes: ZYRO0C08514g (C5DTH2), ZYRO0F10956g (C5DY80)
  a 2'-deoxyribonucleoside 5'-diphosphate + [thioredoxin]-disulfide + H2O = a ribonucleoside 5'-diphosphate + [thioredoxin]-dithiol [RHEA:23252]

Pathway: DNA replication (genetic information processing) in Zygosaccharomyces rouxii.
